L-valine degradation in Pseudomonas leptonychotis

Class: Amino-acid degradation. Proteins placed by automatic annotation (unreviewed entries).

Member: 3-hydroxyisobutyrate dehydrogenase (EC 1.1.1.31). Genes: mmsB (D8779_20070, A0A4T1ZTS4)
  3-hydroxy-2-methylpropanoate + NAD(+) = 2-methyl-3-oxopropanoate + NADH + H(+) [RHEA:17681]
